# RUNX1
Organism: Homo sapiens
Modification: phosphorylation
Evidence: text mining, prediction, high-throughput screens or automatic expansion of pathway diagrams; not curated as such by hand; the effect may be indirect
Protein name: Runt-related transcription factor 1

Proteins and sites reported downstream:
- RB1: Ser780 [REACH; PMID 30300583]; Thr821 [REACH; PMID 30300583]